Trehalose biosynthesis in Streptomyces glebosus

Class: Glycan biosynthesis. Proteins placed by automatic annotation (unreviewed entries).

Member: trehalose-phosphatase (EC 3.1.3.12). Genes: Sgleb_30740 (A0A640SUK4)
  alpha,alpha-trehalose 6-phosphate + H2O = alpha,alpha-trehalose + phosphate [RHEA:23420]
Other members. Genes: Sgleb_17110 (A0A640SS31)
